Glycogen biosynthesis in Wenzhouxiangella marina

Class: Glycan biosynthesis. Proteins placed by automatic annotation (unreviewed entries).

Member: glucose-1-phosphate adenylyltransferase (EC 2.7.7.27). Genes: glgC (WM2015_744, A0A0K0XTY8)
  alpha-D-glucose 1-phosphate + ATP + H(+) = ADP-alpha-D-glucose + diphosphate [RHEA:12120]
